Multi-process regulation
Sorghum bicolor, MapMan bin assignment (PLAZA 5.0)

Identifier: 27
Child terms with annotated genes: Multi-process regulation > circadian clock system (24); Multi-process regulation > TOR (Target Of Rapamycin) signalling (11); Multi-process regulation > UPR (Unfolded Protein Response) signalling (36); Multi-process regulation > RAM (Regulation of Ace2 and Morphogenesis) signalling (18); Multi-process regulation > ppGpp (hyperphosphorylated guanylate) signalling (5); Multi-process regulation > Programmed Cell Death (PCD) system (36); Multi-process regulation > SnRK1-kinase regulatory system (49); Multi-process regulation > Rop-GTPase regulatory system (63); Multi-process regulation > phosphatidylinositol and inositol phosphate system (87); Multi-process regulation > pyrophosphate homeostasis (13); Multi-process regulation > calcium-dependent signalling (122); Multi-process regulation > PEB protein-dependent signalling (20); Multi-process regulation > G-protein-dependent signalling (11)

Multi-process regulation > circadian clock system (24):
LOC110433584, LOC110435648, LOC8078190, LOC8068321, LOC8084453, LOC8058579, LOC8083191, LOC8074795, LOC8074905, LOC8080417, LOC8068259, LOC110432206, LOC8056220, LOC8080836, LOC8076033, LOC8084889, LOC8072479, LOC8083901, LOC8070845, LOC110432809, LOC8066871, LOC8059375, LOC110433128, LOC8065332

Multi-process regulation > TOR (Target Of Rapamycin) signalling (11):
LOC110431642, LOC8074458, LOC8073676, LOC8079987, Sobic.006G204900, LOC8066122, LOC8084725, LOC8065843, LOC8085285, LOC8073868, LOC8070335

Multi-process regulation > UPR (Unfolded Protein Response) signalling (36):
LOC110431412, LOC110432316, LOC8054541, LOC8054543, LOC8054963, LOC8058253, LOC8058874, LOC8064704, LOC8065156, LOC8067662, LOC8069153, LOC8070876, LOC8071623, LOC8072003, LOC8072206, LOC8073732, LOC8073734, LOC8073735, LOC8073736, LOC8076396, LOC8076397, LOC8077273, LOC8081421, LOC8081800, LOC8084253,
LOC8084254, LOC8084256, LOC8085134, LOC8085171, LOC8085986, Sobic.002G012600, Sobic.002G012900, Sobic.004G200866, Sobic.006G246600, Sobic.008G131200, Sobic.010G117400

Multi-process regulation > RAM (Regulation of Ace2 and Morphogenesis) signalling (18):
- LOC110429678 (serine/threonine-protein kinase 38-like)
- LOC8058365 (putative MO25-like protein At5g47540)
- LOC8059806 (putative MO25-like protein At5g47540)
- LOC8065879 (serine/threonine-protein kinase tricorner)
- LOC8067426 (serine/threonine-protein kinase tricorner)
- LOC8067494 (serine/threonine-protein kinase tricorner)
- LOC8067564 (MOB kinase activator-like 1A)
- LOC8069648 (MOB kinase activator-like 1A)
- LOC8073120 (calcium-binding protein 39)
- LOC8080420 (MOB kinase activator-like 1A)
- LOC8080421 (MOB kinase activator-like 1A)
- LOC8082616 (putative MO25-like protein At4g17270)
- LOC8084366 (serine/threonine-protein kinase tricorner)
- LOC8084459 (uncharacterized LOC8084459)
- LOC8086227 (serine/threonine-protein kinase TAO3)
- LOC8155486 (putative MO25-like protein At5g47540)
- Sobic.003G208100
- Sobic.004G235801

Multi-process regulation > ppGpp (hyperphosphorylated guanylate) signalling (5):
LOC110437081, LOC8060673, LOC8080920, LOC8081003, LOC8082317

Multi-process regulation > Programmed Cell Death (PCD) system (36):
LOC110431612, LOC8055067, LOC8057253, LOC8058062, LOC8059592, LOC8059601, LOC8062187, LOC8063577, LOC8064185, LOC8064187, LOC8066404, LOC8066566, LOC8068658, LOC8069004, LOC8069635, LOC8071511, LOC8071785, LOC8072610, LOC8074072, LOC8076679, LOC8077117, LOC8077922, LOC8078601, LOC8078883, LOC8078940,
LOC8079788, LOC8080459, LOC8080460, LOC8082396, LOC8082514, LOC8082931, LOC8083326, LOC8083346, LOC8086411, Sobic.001G066500, Sobic.009G183900

Multi-process regulation > SnRK1-kinase regulatory system (49):
- LOC110431613 (serine/threonine protein kinase OSK4)
- LOC110436331 (SNF1-related protein kinase regulatory subunit gamma-1)
- LOC110436395 (sucrose nonfermenting 4-like protein)
- LOC110436806 (uncharacterized LOC110436806)
- LOC8055443 (protein MARD1)
- LOC8055914 (SNF1-related protein kinase regulatory subunit beta-1)
- LOC8056172 (uncharacterized LOC8056172)
- LOC8057188 (protein MARD1)
- LOC8057668 (uncharacterized LOC8057668)
- LOC8057708 (rRNA 2'-O-methyltransferase fibrillarin)
- LOC8057710 (uncharacterized LOC8057710)
- LOC8058201 (SNF1-related protein kinase regulatory subunit gamma-1)
- LOC8058345 (serine/threonine-protein kinase GRIK1)
- LOC8059457 (protein MARD1)
- LOC8060298 (uncharacterized LOC8060298)
- LOC8060447 (transcription factor MafB)
- LOC8061380 (sucrose nonfermenting 4-like protein)
- LOC8062118 (serine/threonine protein kinase OSK1)
- LOC8063394 (serine/threonine-protein kinase GRIK1)
- LOC8064002 (SNF1-related protein kinase regulatory subunit beta-3)
- LOC8064171 (SNF1-related protein kinase regulatory subunit beta-1)
- LOC8065504 (proline-rich receptor-like protein kinase PERK13)
- LOC8066415 (uncharacterized LOC8066415)
- LOC8069030 (uncharacterized LOC8069030)
- LOC8069190 (uncharacterized LOC8069190)
- LOC8069803 (uncharacterized LOC8069803)
- LOC8070067 (uncharacterized LOC8070067)
- LOC8071066 (uncharacterized LOC8071066)
- LOC8071067 (uncharacterized LOC8071067)
- LOC8071071 (uncharacterized LOC8071071)
- LOC8071072 (uncharacterized LOC8071072)
- LOC8071586 (uncharacterized LOC8071586)
- LOC8071587 (uncharacterized LOC8071587)
- LOC8072730 (uncharacterized LOC8072730)
- LOC8074475 (SNF1-related protein kinase regulatory subunit beta-1)
- LOC8076128 (uncharacterized LOC8076128)
- LOC8077879 (uncharacterized LOC8077879)
- LOC8078229 (SNF1-related protein kinase regulatory subunit gamma-1-like)
- LOC8078388 (uncharacterized LOC8078388)
- LOC8078389 (uncharacterized LOC8078389)
- LOC8078390 (uncharacterized LOC8078390)
- LOC8078391 (uncharacterized LOC8078391)
- LOC8078768 (uncharacterized LOC8078768)
- LOC8079804 (SNF1-related protein kinase regulatory subunit gamma-1)
- LOC8080433 (uncharacterized LOC8080433)
- LOC8082180 (protein MARD1)
- LOC8084441 (serine/threonine protein kinase OSK1)
- Sobic.005G020501
- Sobic.005G094400

Multi-process regulation > Rop-GTPase regulatory system (63):
- LOC8072110 (uncharacterized LOC8072110)
- LOC8062523 (uncharacterized LOC8062523)
- LOC8068505 (probable receptor-like serine/threonine-protein kinase At5g57670)
- LOC8073216 (rho GTPase-activating protein 5)
- LOC8071775 (rho GDP-dissociation inhibitor 1)
- LOC8066502 (receptor-like serine/threonine-protein kinase NCRK)
- LOC8068254 (rac-like GTP-binding protein 6)
- LOC8084682 (CRIB domain-containing protein RIC7)
- LOC8059742 (CRIB domain-containing protein RIC7)
- LOC8072532 (rop guanine nucleotide exchange factor 7)
- LOC8082631 (rho GTPase-activating protein 7)
- LOC8058910 (rop guanine nucleotide exchange factor 7)
- LOC110432913 (switch-associated protein 70)
- LOC110430968 (receptor-like cytosolic serine/threonine-protein kinase RBK1)
- LOC8066865 (rho GTPase-activating protein REN1)
- LOC8066769 (rho GDP-dissociation inhibitor 1)
- LOC8075723 (rac-like GTP-binding protein 3)
- LOC8085601 (uncharacterized LOC8085601)
- LOC8058272 (rac-like GTP-binding protein 1)
- LOC8060422 (rho GTPase-activating protein 5)
- LOC8066829 (CRIB domain-containing protein RIC10)
- LOC8061849 (rop guanine nucleotide exchange factor 12)
- LOC8063334 (uncharacterized LOC8063334)
- LOC8065540 (rac-like GTP-binding protein 4)
- LOC8085005 (CRIB domain-containing protein RIC10)
- LOC8066576 (rho GDP-dissociation inhibitor 1)
- LOC8075602 (interactor of constitutive active ROPs 1)
- LOC8078986 (uncharacterized LOC8078986)
- LOC8074677 (CRIB domain-containing protein RIC10)
- LOC8059834 (uncharacterized LOC8059834)
- LOC8060880 (CRIB domain-containing protein RIC4)
- LOC8067224 (rho GTPase-activating protein 2)
- LOC8072245 (rho GTPase-activating protein 7)
- LOC8067502 (rac-like GTP-binding protein 2)
- LOC8072103 (rop guanine nucleotide exchange factor 9)
- LOC8082039 (receptor-like cytosolic serine/threonine-protein kinase RBK2)
- LOC8063340 (rop guanine nucleotide exchange factor 1)
- LOC110431006 (CRIB domain-containing protein RIC10-like)
- LOC8054316 (rho GTPase-activating protein REN1)
- LOC8082968 (interactor of constitutive active ROPs 1)
- LOC8057757 (interactor of constitutive active ROPs 2, chloroplastic)
- LOC8061308 (rho GDP-dissociation inhibitor 1)
- LOC8067936 (probable receptor-like serine/threonine-protein kinase At5g57670)
- LOC8074126 (rho GTPase-activating protein 3)
- LOC8066749 (uncharacterized LOC8066749)
- LOC8079786 (CRIB domain-containing protein RIC4)
- LOC8072859 (rho GDP-dissociation inhibitor 1)
- LOC8058761 (rop guanine nucleotide exchange factor 3)
- LOC8063587 (rop guanine nucleotide exchange factor 9)
- LOC8064641 (rop guanine nucleotide exchange factor 3)
- LOC8065119 (probable receptor-like serine/threonine-protein kinase At5g57670)
- LOC8084561 (guanine nucleotide exchange factor SPIKE 1)
- LOC8057322 (rho GTPase-activating protein 2)
- LOC8071852 (uncharacterized LOC8071852)
- LOC8066986 (rho GTPase-activating protein 5)
- LOC8058552 (rho GTPase-activating protein 4)
- LOC8069690 (uncharacterized LOC8069690)
- LOC8063225 (uncharacterized LOC8063225)
- LOC8086391 (switch-associated protein 70)
- LOC8077434 (rop guanine nucleotide exchange factor 3)
- LOC8080391 (rop guanine nucleotide exchange factor 9)
- LOC8068156 (interactor of constitutive active ROPs 2, chloroplastic)
- LOC8073867 (rop guanine nucleotide exchange factor 14)

Multi-process regulation > phosphatidylinositol and inositol phosphate system (87):
LOC110432775 LOC110433399 LOC110433884 LOC110435591 LOC110436526 LOC110437579 LOC8054114 LOC8054149 LOC8054522 LOC8054643 LOC8054701 LOC8055098 LOC8055136 LOC8055287 LOC8055353 LOC8055793 LOC8055899 LOC8056240 LOC8056673 LOC8056852 LOC8057194 LOC8057670 LOC8057826 LOC8059184 LOC8059604
LOC8059973 LOC8060726 LOC8061002 LOC8061062 LOC8061524 LOC8062479 LOC8062911 LOC8062941 LOC8063002 LOC8063406 LOC8063976 LOC8064265 LOC8064334 LOC8064376 LOC8064897 LOC8065313 LOC8065453 LOC8065501 LOC8066414 LOC8067340 LOC8068534 LOC8069250 LOC8070293 LOC8071261 LOC8071406
LOC8072899 LOC8073045 LOC8073136 LOC8073503 LOC8073740 LOC8075382 LOC8075630 LOC8075643 LOC8076117 LOC8076523 LOC8077025 LOC8077081 LOC8078816 LOC8080633 LOC8080810 LOC8081271 LOC8081436 LOC8081437 LOC8081636 LOC8082153 LOC8082694 LOC8082771 LOC8083037 LOC8083048 LOC8083188
LOC8083277 LOC8084384 LOC8084482 LOC8084994 LOC8085276 LOC8085645 LOC8155424 Sobic.002G266300 Sobic.004G023000 Sobic.008G039100 Sobic.009G211600 Sobic.K004900

Multi-process regulation > pyrophosphate homeostasis (13):
LOC110430849 LOC110434899 LOC110436320 LOC8058399 LOC8064933 LOC8065790 LOC8068691 LOC8072495 LOC8075312 LOC8076017 LOC8078934 LOC8079416 LOC8084655

Multi-process regulation > calcium-dependent signalling (122):
LOC110429587 LOC110432182 LOC110432514 LOC110432856 LOC110433321 LOC110433394 LOC110433589 LOC110433675 LOC110433843 LOC110434658 LOC110435572 LOC8054150 LOC8054903 LOC8055199 LOC8055200 LOC8055272 LOC8055628 LOC8055859 LOC8055912 LOC8056357 LOC8056596 LOC8057328 LOC8057392 LOC8057809 LOC8057982
LOC8058161 LOC8059106 LOC8060240 LOC8060254 LOC8060255 LOC8060301 LOC8060443 LOC8061055 LOC8061129 LOC8061292 LOC8061293 LOC8061296 LOC8061350 LOC8061428 LOC8062319 LOC8062320 LOC8062340 LOC8062341 LOC8062342 LOC8062472 LOC8062861 LOC8063368 LOC8063532 LOC8063706 LOC8064044
LOC8064074 LOC8064169 LOC8064175 LOC8064754 LOC8064977 LOC8066450 LOC8066629 LOC8067503 LOC8067611 LOC8068195 LOC8068282 LOC8068579 LOC8068623 LOC8069113 LOC8069270 LOC8069284 LOC8069287 LOC8070116 LOC8071411 LOC8071421 LOC8071638 LOC8072100 LOC8072578 LOC8073480 LOC8073650
LOC8073712 LOC8073854 LOC8074666 LOC8074867 LOC8074979 LOC8076020 LOC8076093 LOC8076280 LOC8076631 LOC8076654 LOC8076822 LOC8076997 LOC8077055 LOC8077845 LOC8078566 LOC8079226 LOC8079252 LOC8080274 LOC8080496 LOC8081148 LOC8081639 LOC8082215 LOC8082266 LOC8082279 LOC8082417
LOC8083070 LOC8083660 LOC8083673 LOC8083705 LOC8083798 LOC8083963 LOC8084131 LOC8084132 LOC8084231 LOC8084314 LOC8084962 LOC8085430 LOC8085698 LOC8085707 LOC8085958 LOC8155375 Sobic.002G034700 Sobic.002G424350 Sobic.003G440100 Sobic.004G146400 Sobic.008G016200 Sobic.009G167900

Multi-process regulation > PEB protein-dependent signalling (20):
- LOC8054807 (protein FLOWERING LOCUS T)
- LOC8058182 (protein TWIN SISTER of FT)
- LOC8058543 (CEN-like protein 2)
- LOC8058640 (protein SELF-PRUNING)
- LOC8061952 (protein FLOWERING LOCUS T)
- LOC8069174 (protein HEADING DATE 3A)
- LOC8070792 (protein FLOWERING LOCUS T)
- LOC8072426 (protein FLOWERING LOCUS T)
- LOC8072917 (protein MOTHER of FT and TFL1 homolog 1)
- LOC8072961 (CEN-like protein 1)
- LOC8073696 (protein FLOWERING LOCUS T)
- LOC8073810 (protein FLOWERING LOCUS T)
- LOC8074895 (CEN-like protein 2)
- LOC8075576 (protein HEADING DATE 3A)
- LOC8079073 (protein MOTHER of FT and TFL1 homolog 2)
- LOC8079504 (protein RICE FLOWERING LOCUS T 1)
- LOC8080507 (protein FLOWERING LOCUS T)
- LOC8082981 (protein HEADING DATE 3A)
- LOC8155369 (protein FLOWERING LOCUS T)
- Sobic.K020800

Multi-process regulation > G-protein-dependent signalling (11):
- LOC8070741 (G-protein coupled receptor 1)
- LOC8080425 (guanine nucleotide-binding protein subunit gamma 3)
- LOC8062241 (guanine nucleotide-binding protein subunit gamma 1)
- LOC8066894 (extra-large guanine nucleotide-binding protein 3)
- LOC8069724 (extra-large guanine nucleotide-binding protein 1)
- LOC8062748 (keratin-associated protein 5-1)
- LOC8082019 (guanine nucleotide-binding protein alpha-1 subunit)
- LOC8069946 (guanine nucleotide-binding protein subunit gamma 2)
- LOC8080637 (keratin-associated protein 5-2)
- LOC8054193 (guanine nucleotide-binding protein subunit beta)
- LOC8066472 (extra-large guanine nucleotide-binding protein 3)
